L-arginine biosynthesis in Streptantibioticus cattleyicolor NRRL 8057 = DSM 46488

Class: Amino-acid biosynthesis. Proteins placed by automatic annotation (unreviewed entries).

Sub-pathway: N(2)-acetyl-L-ornithine from L-glutamate
Step 1 of 4: amino-acid N-acetyltransferase (EC 2.3.1.1); glutamate N-acetyltransferase (EC 2.3.1.35). Genes: argJ (SCATT_50150, F8JRT3), argJ (SCATT_52410, F8K3S3)
  L-glutamate + acetyl-CoA = N-acetyl-L-glutamate + CoA + H(+) [RHEA:24292]
  N(2)-acetyl-L-ornithine + L-glutamate = N-acetyl-L-glutamate + L-ornithine [RHEA:15349]
Step 2 of 4: acetylglutamate kinase (EC 2.7.2.8). Genes: argB (SCATT_52420, F8K3S4)
  N-acetyl-L-glutamate + ATP = N-acetyl-L-glutamyl 5-phosphate + ADP [RHEA:14629]
Step 3 of 4: N-acetyl-gamma-glutamyl-phosphate reductase (EC 1.2.1.38). Genes: argC (SCATT_52400, F8K3S2)
  N-acetyl-L-glutamate 5-semialdehyde + phosphate + NADP(+) = N-acetyl-L-glutamyl 5-phosphate + NADPH + H(+) [RHEA:21588]
Step 4 of 4: acetylornithine transaminase (EC 2.6.1.11). Genes: argD (SCATT_52430, F8K3S5)
  N(2)-acetyl-L-ornithine + 2-oxoglutarate = N-acetyl-L-glutamate 5-semialdehyde + L-glutamate [RHEA:18049]

Sub-pathway: carbamoyl phosphate from bicarbonate
Step 1 of 1: carbamoyl-phosphate synthase (glutamine-hydrolyzing) (EC 6.3.5.5). Genes: carA (SCATT_53380, F8K4Y9)
  hydrogencarbonate + L-glutamine + 2 ATP + H2O = carbamoyl phosphate + L-glutamate + 2 ADP + phosphate + 2 H(+) [RHEA:18633]
  L-glutamine + H2O = L-glutamate + NH4(+) [RHEA:15889]
Step 1 of 1: carbamoyl-phosphate synthase (glutamine-hydrolyzing) (EC 6.3.5.5); carbamoyl-phosphate synthase (ammonia) (EC 6.3.4.16). Genes: carB (SCATT_53390, F8K4Z0)
  hydrogencarbonate + L-glutamine + 2 ATP + H2O = carbamoyl phosphate + L-glutamate + 2 ADP + phosphate + 2 H(+) [RHEA:18633]
  hydrogencarbonate + NH4(+) + 2 ATP = carbamoyl phosphate + 2 ADP + phosphate + 2 H(+) [RHEA:18029]

Sub-pathway: L-arginine from L-ornithine and carbamoyl phosphate
Step 2 of 3: argininosuccinate synthase (EC 6.3.4.5). Genes: argG (SCATT_p13750, G8XG38)
  L-citrulline + L-aspartate + ATP = 2-(N(omega)-L-arginino)succinate + AMP + diphosphate + H(+) [RHEA:10932]
Step 3 of 3: argininosuccinate lyase (EC 4.3.2.1). Genes: argH (SCATT_52510, F8K3T3)
  2-(N(omega)-L-arginino)succinate = fumarate + L-arginine [RHEA:24020]

Not placed at a step:
Other members. Genes: argR (SCATT_52440, G8X0Y7)
